Pathway: Sulfur metabolism - Corynebacterium jamesii
KEGG pathway cjam00920
Organism: Corynebacterium jamesii (Prokaryotes > Bacteria > Actinomycetota > Corynebacterium)
Projected from a reference pathway through KEGG orthologs, so not all of it need apply to this organism.
Only part of this genome's gene assignments is listed here.
Class: Metabolism > Energy metabolism

Sulfur is an essential element for life and the metabolism of organic sulfur compounds plays an important role in the global sulfur cycle. Sulfur occurs in various oxidation states ranging from +6 in sulfate to -2 in sulfide (H2S). Sulfate reduction can occur in both an energy consuming assimilatory pathway and an energy producing dissimilatory pathway. The assimilatory pathway, which is found in a wide range of organisms, produces reduced sulfur compounds for the biosynthesis of S-containing amino acids and does not lead to direct excretion of sulfide. In the dissimilatory pathway, which is restricted to obligatory anaerobic bacterial and archaeal lineages, sulfate (or sulfur) is the terminal electron acceptor of the respiratory chain producing large quantities of inorganic sulfide. Both pathways start from the activation of sulfate by reaction with ATP to form adenylyl sulfate (APS). In the assimilatory pathway APS is converted to 3'-phosphoadenylyl sulfate (PAPS) and then reduced to sulfite, and sulfite is further reduced to sulfide by the assimilatory sulfite reductase. In the dissimilatory pathway APS is directly reduced to sulfite, and sulfite is further reduced to sulfide by the dissimilatory sulfite reductase. The capacity for oxidation of sulfur is quite widespread among bacteria and archaea, comprising phototrophs and chemolithoautotrophs. The SOX (sulfur-oxidation) system is a well-known sulfur oxidation pathway and is found in both photosynthetic and non-photosynthetic sulfur-oxidizing bacteria. Green sulfur bacteria and purple sulfur bacteria carry out anoxygenic photosynthesis with reduced sulfur compounds such as sulfide and elemental sulfur, as well as thiosulfate (in some species with the SOX system), as the electron donor for photoautotrophic growth. In some chemolithoautotrophic sulfur oxidizers (such as Thiobacillus denitrificans), it has been suggested that dissimilatory sulfur reduction enzymes operate in the reverse direction, forming a sulfur oxidation pathway from sulfite to APS and then to sulfate.

Reactions
* Sulfate <=> Adenylyl sulfate. ATP + Sulfate <=> Diphosphate + Adenylyl sulfate (R00529, EC 2.7.7.4). Catalysed by sulfate adenylyltransferase subunit 2: cysD (ACKFRT_07280).
